Organism: Falsirhodobacter algicola. Proteins placed by automatic annotation (unreviewed entries).

Sub-pathway: IMP from hypoxanthine
Step 1 of 1: hypoxanthine phosphoribosyltransferase (EC 2.4.2.8). Genes: hpt (GR316_02515, A0A8J8MRL5)
  GMP + diphosphate = guanine + 5-phospho-alpha-D-ribose 1-diphosphate [RHEA:25424]
  IMP + diphosphate = hypoxanthine + 5-phospho-alpha-D-ribose 1-diphosphate [RHEA:17973]

Pathway: IMP biosynthesis via salvage pathway (purine metabolism) in Falsirhodobacter algicola.
